Organism: Caulobacter vibrioides NA1000. Proteins placed by automatic annotation (unreviewed entries).

Sub-pathway: L-homocysteine from S-adenosyl-L-homocysteine
Step 1 of 1: adenosylhomocysteinase (EC 3.13.2.1). Genes: ahcY (CCNA_00257, A0A0H3C6D1)
  S-adenosyl-L-homocysteine + H2O = L-homocysteine + adenosine [RHEA:21708]

Pathway: L-homocysteine biosynthesis (amino-acid biosynthesis) in Caulobacter vibrioides NA1000.
